Regulon: maker-scaffold4453-snap-gene-1.14 targets
Species: Eragrostis tef
Database: PlantRegMap
Method: promoter motif matches that lie in conserved elements or pass the FunTFBS conservation filter

Targets with a functional binding site (FunTFBS) (11):
augustus_masked-scaffold1210-abinit-gene-0.4, maker-scaffold5567-snap-gene-1.56, maker-scaffold73-augustus-gene-0.41, snap_masked-scaffold1974-abinit-gene-0.8, snap_masked-scaffold1232-abinit-gene-0.24, snap_masked-scaffold391-abinit-gene-0.15, maker-scaffold2093-augustus-gene-1.20, maker-scaffold1057-augustus-gene-1.36, maker-scaffold4671-snap-gene-0.40, maker-scaffold2340-snap-gene-1.39, maker-scaffold115-augustus-gene-2.32

Targets with a motif in a conserved element (43):
augustus_masked-scaffold1165-abinit-gene-0.1, augustus_masked-scaffold1219-abinit-gene-1.10, augustus_masked-scaffold1314-abinit-gene-0.5, augustus_masked-scaffold9191-abinit-gene-0.0, maker-scaffold10015-augustus-gene-0.26, maker-scaffold10026-snap-gene-0.12, maker-scaffold10128-augustus-gene-0.25, maker-scaffold1064-augustus-gene-0.35, maker-scaffold1073-augustus-gene-0.34, maker-scaffold11723-snap-gene-0.11, maker-scaffold1360-snap-gene-1.28, maker-scaffold1407-snap-gene-3.11, maker-scaffold1535-snap-gene-0.17, maker-scaffold1846-augustus-gene-0.44, maker-scaffold1875-snap-gene-0.39, maker-scaffold2018-snap-gene-1.42, maker-scaffold2113-snap-gene-0.36, maker-scaffold2441-snap-gene-0.3, maker-scaffold2587-augustus-gene-0.10, maker-scaffold2958-snap-gene-0.26, maker-scaffold3078-augustus-gene-3.49, maker-scaffold3276-snap-gene-0.27, maker-scaffold37-augustus-gene-0.35, maker-scaffold389-augustus-gene-3.12, maker-scaffold5218-snap-gene-0.29,
maker-scaffold5463-augustus-gene-0.19, maker-scaffold5609-augustus-gene-0.33, maker-scaffold5617-snap-gene-1.58, maker-scaffold5675-snap-gene-0.40, maker-scaffold5753-snap-gene-1.44, maker-scaffold5862-snap-gene-0.36, maker-scaffold610-snap-gene-1.49, maker-scaffold651-snap-gene-0.52, maker-scaffold6605-snap-gene-0.29, maker-scaffold6788-snap-gene-0.9, maker-scaffold683-snap-gene-0.65, maker-scaffold6872-snap-gene-0.7, maker-scaffold7842-augustus-gene-1.31, maker-scaffold8798-snap-gene-0.22, maker-scaffold8886-snap-gene-0.26, snap_masked-scaffold3494-abinit-gene-0.9, snap_masked-scaffold4723-abinit-gene-1.24, snap_masked-scaffold9268-abinit-gene-0.21
